A KEGG organism pathway
Organism: Pyrus communis (pear) (Eukaryotes > Plants > Eudicots > Rose family)
Derived from the reference map by orthology, which does not show that the pathway is active here.
Only part of this genome's gene assignments is listed here.

Reaction sequence 1 (genes listed for only part of it)
(1) D-Galactose => alpha-D-Galactose. Reaction R10619.
(2) alpha-D-Galactose => alpha-D-Galactose 1-phosphate. Reaction R01092.
(3) alpha-D-Galactose 1-phosphate + UDP-glucose <=> UDP-alpha-D-galactose + D-Glucose 1-phosphate. UDP-glucose + alpha-D-Galactose 1-phosphate <=> D-Glucose 1-phosphate + UDP-alpha-D-galactose (R00955, EC 2.7.7.12). Catalysed by UDPglucose--hexose-1-phosphate uridylyltransferase: 137745365.
(4) UDP-alpha-D-galactose <=> UDP-glucose. UDP-glucose <=> UDP-alpha-D-galactose (R00291, EC 5.1.3.2). Catalysed by UDP-glucose 4-epimerase: 137713222, 137722435.

Further reactions
  D-Tagatose 6-phosphate <=> D-Tagatose 1,6-bisphosphate. D-Tagatose 6-phosphate + ATP <=> D-Tagatose 1,6-bisphosphate + ADP (R03236, EC 2.7.1.11). Catalysed by 6-phosphofructokinase 1: 137708199, 137708288, 137748308.
  D-Tagatose 6-phosphate <=> D-Tagatose 1,6-bisphosphate. CTP + D-Tagatose 6-phosphate <=> CDP + D-Tagatose 1,6-bisphosphate (R03237, EC 2.7.1.11). Catalysed by 6-phosphofructokinase 1: 137708199, 137708288, 137748308.
  D-Tagatose 6-phosphate <=> D-Tagatose 1,6-bisphosphate. UTP + D-Tagatose 6-phosphate <=> UDP + D-Tagatose 1,6-bisphosphate (R03238, EC 2.7.1.11). Catalysed by 6-phosphofructokinase 1: 137708199, 137708288, 137748308.
  D-Tagatose 6-phosphate <=> D-Tagatose 1,6-bisphosphate. ITP + D-Tagatose 6-phosphate <=> IDP + D-Tagatose 1,6-bisphosphate (R03239, EC 2.7.1.11). Catalysed by 6-phosphofructokinase 1: 137708199, 137708288, 137748308.
  alpha-D-Galactose 1-phosphate <=> UDP-alpha-D-galactose. UTP + alpha-D-Galactose 1-phosphate <=> Diphosphate + UDP-alpha-D-galactose (R00502, EC 2.7.7.64). Catalysed by UDP-sugar pyrophosphorylase: USP (137709482).
  Lactose => alpha-D-Glucose + D-Galactose. Lactose + H2O <=> alpha-D-Glucose + D-Galactose (R01678, EC 3.2.1.23). Catalysed by beta-galactosidase: 137746654; beta-galactosidase: BGAL17 (137739695).
  alpha-D-Glucose <=> alpha-D-Glucose 6-phosphate. ATP + alpha-D-Glucose <=> ADP + alpha-D-Glucose 6-phosphate (R01786, EC 2.7.1.1). Catalysed by hexokinase: 137708269, 137715033, 137731329, HXK3 (137742951), 137746471.
  Galactan => D-Galactose. Galactan + H2O <=> D-Galactose + Galactan (R01105, EC 3.2.1.23). Catalysed by beta-galactosidase: 137746654.
  UDP-alpha-D-galactose => alpha-D-Galactosyl-(1->3)-1D-myo-inositol. UDP-alpha-D-galactose + myo-Inositol <=> UDP + alpha-D-Galactosyl-(1->3)-1D-myo-inositol (R01192, EC 2.4.1.123). Catalysed by inositol 3-alpha-galactosyltransferase: 137737774, 137743432, 137743714.
  Sucrose + alpha-D-Galactosyl-(1->3)-1D-myo-inositol => Raffinose. alpha-D-Galactosyl-(1->3)-1D-myo-inositol + Sucrose <=> myo-Inositol + Raffinose (R02411, EC 2.4.1.82). Catalysed by raffinose synthase: 137708365.
  Sucrose => D-Glucose + D-Fructose. Sucrose + H2O <=> D-Fructose + D-Glucose (R00801, EC 3.2.1.20, 3.2.1.26). Catalysed by alpha-glucosidase: 137725444; beta-fructofuranosidase: 137713593, 137720499, 137723770.
  Raffinose => Melibiose. Raffinose + H2O <=> Melibiose + D-Fructose (R02410, EC 3.2.1.26). Catalysed by beta-fructofuranosidase: 137713593, 137720499, 137723770.
  Stachyose => D-Gal alpha 1->6D-Gal alpha 1->6D-Glucose. Stachyose + H2O <=> D-Gal alpha 1->6D-Gal alpha 1->6D-Glucose + D-Fructose (R03635, EC 3.2.1.26). Catalysed by beta-fructofuranosidase: 137713593, 137720499, 137723770.
  D-Glucose 1-phosphate <=> UDP-glucose. UTP + D-Glucose 1-phosphate <=> Diphosphate + UDP-glucose (R00289, EC 2.7.7.64, 2.7.7.9). Catalysed by UTP--glucose-1-phosphate uridylyltransferase: 137733992, 137738814, 137747046; UDP-sugar pyrophosphorylase: USP.

This pathway is Galactose metabolism - Pyrus communis (pear).
KEGG pathway pcox00052
Class: Metabolism > Carbohydrate metabolism
